# RNA processing > pre-RNA splicing > U2-type-intron-specific major spliceosome > U1 small nuclear ribonucleoprotein particle (snRNP) > protein factor (U1-70K)

Organism: Zea mays
Source: MapMan bin assignment (MapMan store resource 537)

Genes assigned to this bin (1):
- LOC542179 (U1 snRNP)

Identifier: 16.1.1.1.1
Parent bin: RNA processing > pre-RNA splicing > U2-type-intron-specific major spliceosome > U1 small nuclear ribonucleoprotein particle (snRNP)
